Organism: Oryza brachyantha
Source: PlantRegMap
Method: promoter motif matches that lie in conserved elements or pass the FunTFBS conservation filter

Targets with a functional binding site (FunTFBS) (1):
OB07G19640

Targets with a motif in a conserved element (13):
EPlOBRG00000000759, EPlOBRG00000000987, EPlOBRG00000001592, OB01G37590, OB01G51890, OB02G42110, OB03G22740, OB03G23930, OB04G19930, OB05G20170, OB07G22450, OB07G25050, OB10G17180

Regulon: OB06G13860 targets
